Organism: Nakamurella panacisegetis. Proteins placed by automatic annotation (unreviewed entries).

Member: enoyl-[acyl-carrier-protein] reductase (NADH) (EC 1.3.1.9). Genes: SAMN04515671_4063 (A0A1H0SEP2)
  a 2,3-saturated acyl-[ACP] + NAD(+) = a (2E)-enoyl-[ACP] + NADH + H(+) [RHEA:10240]

Pathway: mycolic acid biosynthesis (lipid metabolism) in Nakamurella panacisegetis.
